D-alanine biosynthesis in Anaeromyxobacter dehalogenans 2CP-1

Class: Amino-acid biosynthesis. Proteins placed by automatic annotation (unreviewed entries).

Sub-pathway: D-alanine from L-alanine
Step 1 of 1: alanine racemase (EC 5.1.1.1). Genes: A2cp1_3576 (B8J611)
  L-alanine = D-alanine [RHEA:20249]
